Pathway: Exopolysaccharide biosynthesis - Janthinobacterium lividum
KEGG pathway jlv00543
Organism: Janthinobacterium lividum (Prokaryotes > Bacteria > Betaproteobacteria > Janthinobacterium)
Genes are placed on KEGG's reference pathway by orthology. The organism may not use every step.
Class: Metabolism > Glycan biosynthesis and metabolism

[Genes]
G3257_19180: MBOAT family protein [K19294]
G3257_04085: serine acetyltransferase [K00640; EC 2.3.1.30]
G3257_08305: serine acetyltransferase [K00640; EC 2.3.1.30]
cysE (G3257_11255): serine O-acetyltransferase [K00640; EC 2.3.1.30]
G3257_12065: serine acetyltransferase [K00640; EC 2.3.1.30]
cysE (G3257_19225): serine O-acetyltransferase [K00640; EC 2.3.1.30]
G3257_24930: serine acetyltransferase [K00640; EC 2.3.1.30]
